Protein biosynthesis > ribosome biogenesis > rRNA biosynthesis > ITS2 rRNA removal > rRNA processing factor (APUM24)
Beta vulgaris subsp. vulgaris, MapMan bin assignment (MapMan store resource 534)

Identifier: 17.1.1.9.3
Parent bin: Protein biosynthesis > ribosome biogenesis > rRNA biosynthesis > ITS2 rRNA removal

Genes assigned to this bin (1):
- bv3_048170_xyef
